MapMan bin: Vesicle trafficking > post-Golgi trafficking > vesicle tethering > HOPS/CORVET tethering complexes > CORVET-specific component VPS3
Species: Triticum turgidum
Database: MapMan bin assignment (PLAZA 5.0)
Identifier: 22.3.4.9.7
Parent bin: Vesicle trafficking > post-Golgi trafficking > vesicle tethering > HOPS/CORVET tethering complexes

Genes assigned to this bin (1):
- TRITD1Av1G003170
